# Photosynthesis > photophosphorylation > chlororespiration > NADH dehydrogenase-like (NDH) complex > subcomplex A

Organism: Lonicera japonica
Source: MapMan bin assignment (PLAZA 5.0)

Photosynthesis > photophosphorylation > chlororespiration > NADH dehydrogenase-like (NDH) complex > subcomplex A > component NdhH (1):
Lju5009C0T5

Photosynthesis > photophosphorylation > chlororespiration > NADH dehydrogenase-like (NDH) complex > subcomplex A > component NdhI (2):
- Lj2P1238T111
- Lju5009P0T51

Photosynthesis > photophosphorylation > chlororespiration > NADH dehydrogenase-like (NDH) complex > subcomplex A > component NdhK (2):
- Lj2C1237T30
- Lj2C1239T8

Photosynthesis > photophosphorylation > chlororespiration > NADH dehydrogenase-like (NDH) complex > subcomplex A > component NdhL (1):
Lj3A866T67

Photosynthesis > photophosphorylation > chlororespiration > NADH dehydrogenase-like (NDH) complex > subcomplex A > component NdhM (2):
- Lj4A679T22
- Lj4A677T28

Photosynthesis > photophosphorylation > chlororespiration > NADH dehydrogenase-like (NDH) complex > subcomplex A > component NdhN (1):
Lj2C1106T0

Identifier: 1.1.8.1.2
Parent bin: Photosynthesis > photophosphorylation > chlororespiration > NADH dehydrogenase-like (NDH) complex
Child terms with annotated genes: Photosynthesis > photophosphorylation > chlororespiration > NADH dehydrogenase-like (NDH) complex > subcomplex A > component NdhH (1); Photosynthesis > photophosphorylation > chlororespiration > NADH dehydrogenase-like (NDH) complex > subcomplex A > component NdhI (2); Photosynthesis > photophosphorylation > chlororespiration > NADH dehydrogenase-like (NDH) complex > subcomplex A > component NdhK (2); Photosynthesis > photophosphorylation > chlororespiration > NADH dehydrogenase-like (NDH) complex > subcomplex A > component NdhL (1); Photosynthesis > photophosphorylation > chlororespiration > NADH dehydrogenase-like (NDH) complex > subcomplex A > component NdhM (2); Photosynthesis > photophosphorylation > chlororespiration > NADH dehydrogenase-like (NDH) complex > subcomplex A > component NdhN (1)
